Organism: Lonicera japonica
Source: MapMan bin assignment (PLAZA 5.0)

Subgroup 1 (5):
Lj6A572T61, Lj6C572T1, Lj6P578T28, Lj7P510T18, Lj9A584T67

Subgroup 2 (2):
Lj9A442T64 Lj5A130T68

Subgroup 3 (2):
Lj8C151T6, Lj1A833T49

Subgroup 4 (3):
Lj2A193T55, Lj6C725T28, Lj8A238T60

MapMan bin: Protein homeostasis > autophagy > phagophore expansion > ATG8-binding cargo receptor activities
Identifier: 19.3.3.1
Parent bin: Protein homeostasis > autophagy > phagophore expansion
Child terms with annotated genes: Protein homeostasis > autophagy > phagophore expansion > ATG8-binding cargo receptor activities > cargo receptor protein (ATI1/2) (5); Protein homeostasis > autophagy > phagophore expansion > ATG8-binding cargo receptor activities > cargo receptor protein (NBR1) (2); Protein homeostasis > autophagy > phagophore expansion > ATG8-binding cargo receptor activities > cargo receptor protein (ATI3) (2); Protein homeostasis > autophagy > phagophore expansion > ATG8-binding cargo receptor activities > cargo receptor protein (PUX7/8/9/13) (3)
